Aromatic Acid Breakdown in Frischella perrara PEB0191
Subsystem of EMBL GEMs Frischella perrara PEB0191, a genome-scale metabolic model of Frischella perrara PEB0191. It holds 3 reactions and 4 genes.
The model file names no subsystems; reactions are grouped by the subsystem or pathway that their identifiers have in BiGG, VMH, KEGG or MetaCyc, so a group may be only a fragment of its pathway.

reaction | equation | compartment | EC | gene rule | PMID
HPA permease | H+ [periplasm] + 3 Hydroxyphenylacetic acid [periplasm] -> H+ [cytosol] + 3 Hydroxyphenylacetic acid [cytosol] | several | - | WP_039105576.1 | -
HPA monooxygenase | H+ + NADH + O2 + 3 Hydroxyphenylacetic acid -> H2O + NAD+ + 3-4-Dihydroxyphenylacetate | cytosol | 1.14.14.9 | WP_039105797.1 and WP_039105802.1 | -
Phenylacetic acid transport via outer membrane porin | Phenylacetic acid [extracellular space] <-> Phenylacetic acid [periplasm] | several | - | WP_039105542.1 | -